Menaquinone biosynthesis in Parascardovia denticolens DSM 10105 JCM 12538

Genome GCF_001042675.1 (Actinomycetota); 3 of 12 orthologous groups present.

- MenH, 2-succinyl-6-hydroxy-2,4-cyclohexadiene-1-carboxylate synthase (COG0596; EC 4.2.99.20): PSDT_RS01790 (WP_006290645.1, 341 aa), PSDT_RS02910 (WP_231859831.1, 384 aa)
- MenA, 1,4-dihydroxy-2-naphthoate polyprenyltransferase (COG1575; EC 2.5.1.74): PSDT_RS05815 (WP_006288868.1, 363 aa)
- MtnN, Futalosine hydrolase (COG0775; EC 3.2.2.26): PSDT_RS06410 (WP_231859825.1, 257 aa)
Not found in this genome: MenF (COG1169), MenD (COG1165), MenC (COG1441), MenE/FadK (COG0318), MenB (COG0447), FadM (COG0824), MqnA (COG1427), Add (COG1816), MqnD (COG2107)
